1,4-dihydroxy-2-naphthoate biosynthesis in Corynebacterium suranareeae

Class: Quinol/quinone metabolism. Proteins placed by automatic annotation (unreviewed entries).

Sub-pathway: 1,4-dihydroxy-2-naphthoate from chorismate
Step 2 of 7: 2-succinyl-5-enolpyruvyl-6-hydroxy-3-cyclohexene-1-carboxylic-acid synthase (EC 2.2.1.9). Genes: menD (N24_0607, A0A160PMA8)
  isochorismate + 2-oxoglutarate + H(+) = 5-enolpyruvoyl-6-hydroxy-2-succinyl-cyclohex-3-ene-1-carboxylate + CO2 [RHEA:25593]
Step 4 of 7: o-succinylbenzoate synthase (EC 4.2.1.113). Genes: menC (N24_0606, A0A161JND5)
  (1R,6R)-6-hydroxy-2-succinyl-cyclohexa-2,4-diene-1-carboxylate = 2-succinylbenzoate + H2O [RHEA:10196]
Step 6 of 7: 1,4-dihydroxy-2-naphthoyl-CoA synthase (EC 4.1.3.36). Genes: menB (N24_0603, A0A160PNK1)
  2-succinylbenzoyl-CoA + H(+) = 1,4-dihydroxy-2-naphthoyl-CoA + H2O [RHEA:26562]
